Sec pathway in Paraneptunicella aestuarii NBU2194

Genome GCF_019900845.1 (Gammaproteobacteria); 8 of 9 orthologous groups present.

- SecA, Preprotein translocase subunit SecA (COG0653): KIH87_RS15450 (WP_232358749.1, 900 aa)
- SecB, Preprotein translocase subunit SecB (COG1952): KIH87_RS19145 (WP_232359451.1, 168 aa)
- SecE, Preprotein translocase subunit SecE (COG0690): KIH87_RS16570 (WP_232358966.1, 125 aa)
- SecG, Protein translocase subunit SecG (COG1314): KIH87_RS05930 (WP_232361435.1, 143 aa)
- SecY, Preprotein translocase subunit SecY (COG0201): KIH87_RS17660 (WP_232359166.1, 439 aa)
- Srp, Signal recognition particle GTPase Srp/Ffh (COG0541): KIH87_RS07140 (WP_232361443.1, 461 aa)
- FtsY, Signal recognition particle GTPase FtsY (COG0552): KIH87_RS17895 (WP_232359210.1, 431 aa)
- YidC, Membrane protein insertase Oxa1/YidC/SpoIIIJ (COG0706): KIH87_RS19360 (WP_232359493.1, 547 aa)
Not found in this genome: Oxa1 (COG1422)
